Aflatoxin biosynthesis in Physcomitrella patens subsp. patens
Subsystem of Path2Models BMID000000140910, a genome-scale metabolic model of Physcomitrella patens subsp. patens. It holds 1 reaction and 8 genes.
The model assigns no subsystems; reactions are grouped by the KEGG pathway of their KEGG reaction, so a group may be only a fragment of its pathway. Arrows are two-way because the pipeline did not curate directions.

reaction | equation | compartment | EC | gene rule | PMID
MNXR358_i: Acetyl-CoA:carbon-dioxide ligase (ADP-forming) | H(+) + malonyl-CoA(5-) + ADP + phosphate ⇌ acetyl-CoA(4-) + ATP + bicarbonate | intracellular | 6.4.1.2 | PHYPADRAFT_113929 or PHYPADRAFT_115301 or PHYPADRAFT_115965 or PHYPADRAFT_116924 or PHYPADRAFT_170161 or PHYPADRAFT_191193 or PHYPADRAFT_65885 or PhpapaCp030 | -